Organism: Streptococcus thermophilus CBC-S77
Source: Streptococcus_thermophilus_CBC_S77_PGDB PathoLogic 1.0 (computationally predicted pathway/genome database)

Reaction steps:
1. L-cysteine + a [bis(guanylyl molybdopterin) cofactor chaperone]-L-cysteine => L-alanine + a [bis(guanylyl molybdopterin) cofactor chaperone]-S-sulfanyl-L-cysteine (EC 2.8.1.7)
   enzyme: Cysteine desulfurase IscS, encoded by iscS_1 (NDNNOAAD_00541), iscS_2 (NDNNOAAD_01114)
   enzyme: Cysteine desulfurase SufS, encoded by sufS (NDNNOAAD_00691)
2. bis(guanylyl molybdopterin) cofactor + a bis(guanylyl molybdopterin) cofactor chaperone => a [bis(guanylyl molybdopterin) cofactor chaperone]-bis(guanylyl molybdopterin) cofactor
   no enzyme is linked to this step in the database
3. a [bis(guanylyl molybdopterin) cofactor chaperone]-bis(guanylyl molybdopterin) cofactor + a [bis(guanylyl molybdopterin) cofactor chaperone]-S-sulfanyl-L-cysteine + a reduced two electron carrier => a [bis(guanylyl molybdopterin) cofactor chaperone]-L-cysteine + sulfo-bis(guanylyl molybdopterin) cofactor + H2O + an oxidized electron carrier (EC 2.8.1)
   no enzyme is linked to this step in the database
   follows step 1

Genes (3): iscS_1, sufS, iscS_2

Pathway name: bis(guanylyl molybdopterin) cofactor sulfurylation

Identifier: PWY-8164
Synonyms: sulfo-bis(guanylyl molybdopterin) cofactor biosynthesis; bis-MGD sulfulylation
Pathway class: Molybdenum-Containing Cofactor Biosynthesis
Evidence: computational
